Pathway: Two-component system - Bacillus xiamenensis
KEGG pathway bxi02020
Organism: Bacillus xiamenensis (Prokaryotes > Bacteria > Bacilli > Bacillus)
The steps and any description are KEGG's general ones. This genome's genes are matched to them by orthology.
Class: Environmental Information Processing > Signal transduction

Interactions and regulation (reference wiring, genes placed by orthology)
Orthophosphate is linked to BK049_14260 [phoR] (relation type not given).
BK049_14260 [phoR] activates BK049_14255 [phoB1] by phosphorylation.
BK049_14255 [phoB1] induces expression of BK049_03450 [ALP].
BK049_12250 [cssS] activates BK049_12255 [cssR] by phosphorylation.
BK049_12255 [cssR] induces expression of BK049_02090 [degP]/BK049_12260 [degP].
BK049_12770 [comP] activates BK049_12775 [comA] by phosphorylation.
BK049_10855 [degS] activates BK049_10860 [degU] by phosphorylation.
Bacitracin/Ramoplanin A2/Vancomycin is linked to BK049_12210 [liaS] (relation type not given).
BK049_12210 [liaS] activates BK049_12215 [liaR] by phosphorylation.
BK049_12215 [liaR] induces expression of BK049_12190 [liaI], BK049_12195 [liaH], BK049_12200 [liaG], BK049_12210 [liaS] and BK049_12215 [liaR].
BK049_14080 [desK] activates BK049_14075 [desR] by phosphorylation.
BK049_14075 [desR] induces expression of BK049_14085 [FAD6].
Oxygen is linked to BK049_16715 [resE] (relation type not given).
BK049_16715 [resE] activates BK049_16710 [resD] by phosphorylation.
BK049_16710 [resD] induces expression of BK049_01175 [COX15].
BK049_08550 [vicK] activates BK049_08545 [vicR] by phosphorylation.
The complex of BK049_00365 [cheA] + BK049_01635 [mcp] group (BK049_01635 [mcp], BK049_04335 [mcp], BK049_06340 [mcp], BK049_10950 [mcp], BK049_13000 [mcp], BK049_13005 [mcp], BK049_13010 [mcp], BK049_13015 [mcp]) + BK049_00360 [cheW]/BK049_16275 [cheW] activates BK049_00415 [cheY], BK049_00370 [cheB]/BK049_03575 [cheBR] and BK049_01585 [cheV] by phosphorylation.
BK049_00370 [cheB]/BK049_03575 [cheBR] inhibits BK049_01635 [mcp] group by demethylation.
BK049_16915 [cheR]/BK049_03575 [cheBR] activates BK049_01635 [mcp] group by methylation.
BK049_01920 [arlS] activates BK049_01925 [arlR] by phosphorylation.
BK049_12895 [kinB] activates BK049_10110 [spo0F] by phosphorylation.
BK049_10110 [spo0F] activates BK049_14830 [spo0B] by phosphorylation.
BK049_14830 [spo0B] activates BK049_16155 [spo0A] by phosphorylation.
BK049_01610 [kinA] activates BK049_10110 [spo0F] by phosphorylation.
BK049_01340 [kinC] activates BK049_16155 [spo0A] and BK049_10110 [spo0F] by phosphorylation.
BK049_01770 [kinD] activates BK049_10110 [spo0F] and BK049_16155 [spo0A] by phosphorylation.
BK049_01820 [kinE] activates BK049_10110 [spo0F] and BK049_16155 [spo0A] by phosphorylation.
Magnesium cation/Citrate is linked to BK049_04415 [citS] (relation type not given).
BK049_04415 [citS] activates BK049_04410 [citT] by phosphorylation.
BK049_04410 [citT] induces expression of BK049_04400 [citM].
Succinate/Fumarate is linked to BK049_05765 [dctS] (relation type not given).
BK049_05765 [dctS] activates BK049_05760 [dctR] by phosphorylation.
BK049_05760 [dctR] induces expression of BK049_05755 [dctA].
BK049_05770 [dctP] activates BK049_05765 [dctS].
(S)-Malate is linked to BK049_12855 [yufL] (relation type not given).
BK049_12855 [yufL] activates BK049_12850 [malR].
BK049_12850 [malR] induces expression of BK049_10150 [ME2]/BK049_13850 [ME2]/BK049_14200 [ME2] and BK049_12825 [maeN].
BK049_06705 [natK] activates BK049_06700 [natR] by phosphorylation.
BK049_06700 [natR] induces expression of the complex of BK049_06695 [natA] + BK049_06690 [natB].
L-Glutamine is linked to BK049_06740 [glnK]/BK049_11970 [glnK] (relation type not given).
BK049_06740 [glnK]/BK049_11970 [glnK] activates BK049_06735 [glnL]/BK049_11975 [glnL] by phosphorylation.
BK049_06735 [glnL]/BK049_11975 [glnL] induces expression of BK049_01200 [glsA]/BK049_06745 [glsA] and BK049_06750 [glnT].
BK049_10670 [yesM] activates BK049_10675 [yesN] by phosphorylation.
BK049_10890 [flgM] inhibits BK049_00345 [fliA].

Genes
BK049_14260: PAS domain-containing sensor histidine kinase [K07636; EC 2.7.13.3]
BK049_14255: DNA-binding response regulator [K07658]
BK049_03450: alkaline phosphatase [K01077; EC 3.1.3.1]
BK049_15790: phosphate-binding protein [K02040]
BK049_12250: two-component sensor histidine kinase [K07650; EC 2.7.13.3]
BK049_12255: DNA-binding response regulator [K07770]
BK049_02090: serine protease [K04771; EC 3.4.21.107]
BK049_12260: serine protease [K04771; EC 3.4.21.107]
BK049_02250: flagellin [K02406]
BK049_02255: flagellin [K02406]
BK049_00345: RNA polymerase subunit sigma [K02405]
BK049_01755: flagellar motor protein MotA [K02556]
BK049_16715: PAS domain-containing sensor histidine kinase [K07651; EC 2.7.13.3]
BK049_16710: DNA-binding response regulator [K07775]
BK049_01175: heme A synthase [K02259; EC 1.17.99.9]
BK049_08550: cell wall metabolism sensor histidine kinase WalK [K07652; EC 2.7.13.3]
BK049_08545: DNA-binding response regulator [K07668]
BK049_08295: chromosomal replication initiation protein DnaA [K02313]
BK049_14595: D-alanine--poly(phosphoribitol) ligase subunit 1 [K03367; EC 6.1.1.13]
BK049_14600: D-alanyl-lipoteichoic acid biosynthesis protein DltB [K03739]
BK049_14605: D-alanine--poly(phosphoribitol) ligase subunit 2 [K14188; EC 6.1.1.13]
BK049_14610: D-alanyl-lipoteichoic acid biosynthesis protein DltD [K03740]
BK049_04055: phosphatidylglycerol lysyltransferase [K14205; EC 2.3.2.3]
BK049_17505: peptidase M15 [K07260; EC 3.4.17.14]
BK049_01920: two-component sensor histidine kinase [K18940; EC 2.7.13.3]
BK049_01925: DNA-binding response regulator [K18941]
BK049_01610: PAS domain-containing sensor histidine kinase [K02491; EC 2.7.13.3]
BK049_12895: sporulation kinase [K07697; EC 2.7.13.3]
BK049_12885: kinase [K06347]
BK049_01340: PAS domain-containing sensor histidine kinase [K07698; EC 2.7.13.3]
BK049_01770: two-component sensor histidine kinase [K13532; EC 2.7.13.3]
BK049_01820: PAS domain-containing sensor histidine kinase [K13533; EC 2.7.13.3]
BK049_10110: two-component system response regulator [K02490]
BK049_14830: sporulation protein [K06375; EC 2.7.-.-]
BK049_16155: sporulation transcription factor Spo0A [K07699]
BK049_04415: histidine kinase [K11637; EC 2.7.13.3]
BK049_04410: response regulator [K11638]
BK049_04400: citrate transporter [K11639]
BK049_05765: histidine kinase [K11691; EC 2.7.13.3]
BK049_05760: two-component system response regulator [K11692]
BK049_12855: two-component system sensor histidine kinase DcuS [K11614; EC 2.7.13.3]
BK049_12850: two-component system response regulator DcuR [K11615]
BK049_10150: NAD-dependent malic enzyme [K00027; EC 1.1.1.38]
BK049_13850: NAD-dependent malic enzyme [K00027; EC 1.1.1.38]
BK049_14200: NAD-dependent malic enzyme [K00027; EC 1.1.1.38]
BK049_12825: malate permease [K11616]
BK049_06705: histidine kinase [K11640; EC 2.7.13.3]
BK049_06700: DNA-binding response regulator [K11641]
BK049_06695: ABC transporter ATP-binding protein [K09697; EC 7.2.2.4]
BK049_06690: protein natB [K09696]
BK049_10310: MFS transporter [K08177]
BK049_10920: carbon storage regulator [K03563]
BK049_12770: histidine kinase [K07680; EC 2.7.13.3]
BK049_12775: DNA-binding response regulator [K07691]
BK049_10855: histidine kinase [K07777; EC 2.7.13.3]
BK049_10860: DNA-binding response regulator [K07692]
BK049_14080: sensor histidine kinase [K07778; EC 2.7.13.3]
BK049_14075: DNA-binding response regulator [K07693]
BK049_14085: fatty acid desaturase [K10255; EC 1.14.19.23, 1.14.19.45]
BK049_12210: sensor histidine kinase [K11617; EC 2.7.13.3]
BK049_12215: DNA-binding response regulator [K11618]
BK049_12190: hypothetical protein [K11619]
BK049_12195: protein LiaH [K11620]
BK049_12200: hypothetical protein [K11621]
BK049_12205: hypothetical protein [K11622]
BK049_10380: P-II family nitrogen regulator [K04751]
BK049_18485: type I glutamate--ammonia ligase [K01915; EC 6.3.1.2]
BK049_04725: acyl CoA:acetate/3-ketoacid CoA transferase subunit alpha [K01034; EC 2.8.3.8, 2.8.3.9]
BK049_04720: acyl CoA:acetate/3-ketoacid CoA transferase subunit beta [K01035; EC 2.8.3.8, 2.8.3.9]
BK049_10070: acetyl-CoA acetyltransferase [K00626; EC 2.3.1.9]
BK049_05755: glutamate/aspartate:proton symporter GltP [K11103]
BK049_11440: RNA polymerase sigma-54 factor [K03092]
BK049_16915: chemotaxis protein [K00575; EC 2.1.1.80]
BK049_03575: histidine kinase [K13924; EC 2.1.1.80, 3.1.1.61]
BK049_01635: chemotaxis protein [K03406]
BK049_04335: methyl-accepting chemotaxis protein [K03406]
BK049_06340: methyl-accepting chemotaxis protein [K03406]
BK049_10950: chemotaxis protein [K03406]
BK049_13000: chemotaxis protein [K03406]
BK049_13005: chemotaxis protein [K03406]
BK049_13010: chemotaxis protein [K03406]
BK049_13015: chemotaxis protein [K03406]
BK049_00360: chemotaxis protein CheW [K03408]
BK049_16275: chemotaxis protein [K03408]
BK049_00365: chemotaxis protein CheA [K03407; EC 2.7.13.3]
BK049_00415: two-component system response regulator [K03413]
BK049_00370: chemotaxis response regulator protein-glutamate methylesterase [K03412; EC 3.1.1.61, 3.5.1.44]
BK049_01585: chemotaxis protein CheV [K03415]
BK049_05770: C4-dicarboxylate ABC transporter [K11688]
BK049_06740: ATP-binding protein [K07717; EC 2.7.13.3]
BK049_11970: histidine kinase [K07717; EC 2.7.13.3]
BK049_06735: transcriptional regulator [K07719]
BK049_11975: transcriptional regulator [K07719]
BK049_01200: glutaminase A [K01425; EC 3.5.1.2]
BK049_06745: glutaminase A [K01425; EC 3.5.1.2]
BK049_06750: sodium:alanine symporter [K11626]
BK049_10670: two-component sensor histidine kinase [K07718; EC 2.7.13.3]
BK049_10675: DNA-binding response regulator [K07720]
BK049_09355: cytochrome ubiquinol oxidase subunit I [K00425; EC 7.1.1.7]
BK049_13480: cytochrome ubiquinol oxidase subunit I [K00425; EC 7.1.1.7]
BK049_09360: cytochrome d ubiquinol oxidase subunit II [K00426; EC 7.1.1.7]
BK049_13475: hypothetical protein [K00426; EC 7.1.1.7]
BK049_04285: phosphotyrosine protein phosphatase [K25307; EC 3.1.3.48]
BK049_10750: UDP-N-acetylglucosamine 2-epimerase [K01791; EC 5.1.3.14]
BK049_17840: pectin esterase [K01051; EC 3.1.1.11]
BK049_00285: endoglucanase [K01179; EC 3.2.1.4]
BK049_10890: flagellar biosynthesis anti-sigma factor FlgM [K02398]
BK049_17995: Crp/Fnr family transcriptional regulator
